Gamma-butyrobetaine dioxygenase (Trimethyllysine dioxygenase, mitochondrial, Tmlhe, UniProt Q91ZE0)

Organism: Mus musculus
EC: 1.14.11.8

Reactions catalysed:
4-Trimethylammoniobutanoic acid + Oxoglutaric acid + Oxygen => L-Carnitine + Succinic acid + Carbon dioxide

Function:
Converts trimethyllysine (TML) into hydroxytrimethyllysine (HTML).